C5-Branched dibasic acid metabolism - Candidatus Nitrosocosmicus oleophilus
KEGG pathway taa00660
Organism: Candidatus Nitrosocosmicus oleophilus (Prokaryotes > Archaea > Nitrososphaerota > Nitrosocosmicus)
Derived from the reference map by orthology, which does not show that the pathway is active here.
Class: Metabolism > Carbohydrate metabolism

Isoleucine biosynthesis, pyruvate => 2-oxobutanoate (module M00535, partly present)
Step 1: Pyruvate => (R)-2-Methylmalate. Reaction R07399. No gene is listed for this step.
Step 2: (R)-2-Methylmalate <=> 2-Methylmaleate. (R)-2-Methylmalate <=> 2-Methylmaleate + H2O (R03896, EC 4.2.1.35). Catalysed by 3-isopropylmalate/(R)-2-methylmalate dehydratase large subunit: leuC (NMY3_00826), dmdA (NMY3_01433); 3-isopropylmalate/(R)-2-methylmalate dehydratase small subunit: leuD (NMY3_00827), dmdB (NMY3_01434).
Step 3: 2-Methylmaleate <=> D-erythro-3-Methylmalate. 2-Methylmaleate + H2O <=> D-erythro-3-Methylmalate (R03898, EC 4.2.1.35). Catalysed by 3-isopropylmalate/(R)-2-methylmalate dehydratase large subunit: leuC, dmdA; 3-isopropylmalate/(R)-2-methylmalate dehydratase small subunit: leuD, dmdB.
Step 4: D-erythro-3-Methylmalate <=> 2-Oxobutanoate. 2-Oxobutanoate + CO2 + NADH + H+ <=> D-erythro-3-Methylmalate + NAD+ (R00994, EC 1.1.1.85). Catalysed by 3-isopropylmalate dehydrogenase: hicd_2 (NMY3_02383).

Further reactions
  Pyruvate => (S)-2-Acetolactate. (S)-2-Acetolactate + CO2 <=> 2 Pyruvate (R00226, EC 2.2.1.6). Catalysed by acetolactate synthase I/II/III large subunit: ilvB (NMY3_02386), alsS (NMY3_03009); acetolactate synthase I/III small subunit: ilvH (NMY3_02385).
  Itaconate <=> Itaconyl-CoA. ATP + Itaconate + CoA <=> ADP + Orthophosphate + Itaconyl-CoA (R02404, EC 6.2.1.5). Catalysed by succinyl-CoA synthetase alpha subunit: sucD_2 (NMY3_03334); succinyl-CoA synthetase beta subunit: sucC (NMY3_03335).
